Xylan degradation in Actinoplanes xinjiangensis

Class: Glycan degradation. Proteins placed by automatic annotation (unreviewed entries).

Other members. Genes: BC793_106343 (A0A316FJ44)
